Styrene degradation - Flavobacterium humidisoli
KEGG pathway fhu00643
Organism: Flavobacterium humidisoli (Prokaryotes > Bacteria > Bacteroidota > Flavobacterium)
Derived from the reference map by orthology, which does not show that the pathway is active here.
Class: Metabolism > Xenobiotics biodegradation and metabolism

Reactions:
Homogentisate => 4-Maleylacetoacetate. Homogentisate + Oxygen <=> 4-Maleylacetoacetate (R02519, EC 1.13.11.5). Catalysed by homogentisate 1,2-dioxygenase: M0M44_03905.
4-Fumarylacetoacetate => Fumarate + Acetoacetate. Acetoacetate + Fumarate <=> 4-Fumarylacetoacetate + H2O (R01364, EC 3.7.1.2). Catalysed by fumarylacetoacetase: fahA (M0M44_15275).
